Pathway: Fatty acid degradation - Xanthomonas sacchari
KEGG pathway xsa00071
Organism: Xanthomonas sacchari (Prokaryotes > Bacteria > other Gammaproteobacteria > Xanthomonas)
The steps and any description are KEGG's general ones. This genome's genes are matched to them by orthology.
Class: Metabolism > Lipid metabolism

[beta-Oxidation (module M00087, complete in this genome)]
Step 1: Palmitoyl-CoA => trans-Hexadec-2-enoyl-CoA. Palmitoyl-CoA + FAD <=> trans-Hexadec-2-enoyl-CoA + FADH2 (R01279, EC 1.3.99.-). Catalysed by acyl-CoA dehydrogenase: fadE (SB85_00815).
Step 2: trans-Hexadec-2-enoyl-CoA <=> (S)-3-Hydroxyhexadecanoyl-CoA. (S)-3-Hydroxyhexadecanoyl-CoA <=> trans-Hexadec-2-enoyl-CoA + H2O (R04738, EC 4.2.1.17). Catalysed by 3-hydroxyacyl-CoA dehydrogenase / enoyl-CoA hydratase / 3-hydroxybutyryl-CoA epimerase: SB85_06585.
Step 3: (S)-3-Hydroxyhexadecanoyl-CoA <=> 3-Oxopalmitoyl-CoA. (S)-3-Hydroxyhexadecanoyl-CoA + NAD+ <=> 3-Oxopalmitoyl-CoA + NADH + H+ (R04737, EC 1.1.1.35). Catalysed by 3-hydroxyacyl-CoA dehydrogenase / enoyl-CoA hydratase / 3-hydroxybutyryl-CoA epimerase: SB85_06585; 3-hydroxyacyl-CoA dehydrogenase: SB85_02860.
Step 4: 3-Oxopalmitoyl-CoA <=> Tetradecanoyl-CoA + Acetyl-CoA. Tetradecanoyl-CoA + Acetyl-CoA <=> CoA + 3-Oxopalmitoyl-CoA (R03991, EC 2.3.1.16). Catalysed by acetyl-CoA acyltransferase: SB85_02865.
Step 5: Tetradecanoyl-CoA => trans-Tetradec-2-enoyl-CoA. Tetradecanoyl-CoA + FAD <=> trans-Tetradec-2-enoyl-CoA + FADH2 (R03990, EC 1.3.99.-). Catalysed by acyl-CoA dehydrogenase: fadE.
Step 6: trans-Tetradec-2-enoyl-CoA <=> (S)-3-Hydroxytetradecanoyl-CoA. (S)-3-Hydroxytetradecanoyl-CoA <=> trans-Tetradec-2-enoyl-CoA + H2O (R04740, EC 4.2.1.17). Catalysed by 3-hydroxyacyl-CoA dehydrogenase / enoyl-CoA hydratase / 3-hydroxybutyryl-CoA epimerase: SB85_06585.
Step 7: (S)-3-Hydroxytetradecanoyl-CoA <=> 3-Oxotetradecanoyl-CoA. (S)-3-Hydroxytetradecanoyl-CoA + NAD+ <=> 3-Oxotetradecanoyl-CoA + NADH (R04739, EC 1.1.1.35). Catalysed by 3-hydroxyacyl-CoA dehydrogenase / enoyl-CoA hydratase / 3-hydroxybutyryl-CoA epimerase: SB85_06585; 3-hydroxyacyl-CoA dehydrogenase: SB85_02860.
Step 8: 3-Oxotetradecanoyl-CoA <=> Lauroyl-CoA + Acetyl-CoA. Lauroyl-CoA + Acetyl-CoA <=> CoA + 3-Oxotetradecanoyl-CoA (R03858, EC 2.3.1.16). Catalysed by acetyl-CoA acyltransferase: SB85_02865.
Step 9: Lauroyl-CoA => 2-trans-Dodecenoyl-CoA. Lauroyl-CoA + FAD <=> 2-trans-Dodecenoyl-CoA + FADH2 (R03857, EC 1.3.99.-). Catalysed by acyl-CoA dehydrogenase: fadE.
Step 10: 2-trans-Dodecenoyl-CoA <=> (S)-3-Hydroxydodecanoyl-CoA. (S)-3-Hydroxydodecanoyl-CoA <=> 2-trans-Dodecenoyl-CoA + H2O (R04170, EC 4.2.1.17). Catalysed by 3-hydroxyacyl-CoA dehydrogenase / enoyl-CoA hydratase / 3-hydroxybutyryl-CoA epimerase: SB85_06585.
Step 11: (S)-3-Hydroxydodecanoyl-CoA <=> 3-Oxododecanoyl-CoA. (S)-3-Hydroxydodecanoyl-CoA + NAD+ <=> 3-Oxododecanoyl-CoA + NADH + H+ (R04741, EC 1.1.1.35). Catalysed by 3-hydroxyacyl-CoA dehydrogenase / enoyl-CoA hydratase / 3-hydroxybutyryl-CoA epimerase: SB85_06585; 3-hydroxyacyl-CoA dehydrogenase: SB85_02860.
Step 12: 3-Oxododecanoyl-CoA <=> Decanoyl-CoA + Acetyl-CoA. Decanoyl-CoA + Acetyl-CoA <=> CoA + 3-Oxododecanoyl-CoA (R04742, EC 2.3.1.16). Catalysed by acetyl-CoA acyltransferase: SB85_02865.
Step 13: Decanoyl-CoA => trans-Dec-2-enoyl-CoA. Decanoyl-CoA + FAD <=> trans-Dec-2-enoyl-CoA + FADH2 (R04754, EC 1.3.99.-). Catalysed by acyl-CoA dehydrogenase: fadE.
Step 14: trans-Dec-2-enoyl-CoA <=> (S)-Hydroxydecanoyl-CoA. (S)-Hydroxydecanoyl-CoA <=> trans-Dec-2-enoyl-CoA + H2O (R04744, EC 4.2.1.17). Catalysed by 3-hydroxyacyl-CoA dehydrogenase / enoyl-CoA hydratase / 3-hydroxybutyryl-CoA epimerase: SB85_06585.
Step 15: (S)-Hydroxydecanoyl-CoA <=> 3-Oxodecanoyl-CoA. (S)-Hydroxydecanoyl-CoA + NAD+ <=> 3-Oxodecanoyl-CoA + NADH + H+ (R04743, EC 1.1.1.35). Catalysed by 3-hydroxyacyl-CoA dehydrogenase: SB85_02860.
Step 16: 3-Oxodecanoyl-CoA <=> Octanoyl-CoA + Acetyl-CoA. Octanoyl-CoA + Acetyl-CoA <=> CoA + 3-Oxodecanoyl-CoA (R03778, EC 2.3.1.16). Catalysed by acetyl-CoA acyltransferase: SB85_02865.
Step 17: Octanoyl-CoA => trans-Oct-2-enoyl-CoA. Octanoyl-CoA + FAD <=> trans-Oct-2-enoyl-CoA + FADH2 (R03777, EC 1.3.99.-). Catalysed by acyl-CoA dehydrogenase: fadE.
Step 18: trans-Oct-2-enoyl-CoA <=> (S)-3-Hydroxyoctanoyl-CoA. (S)-3-Hydroxyoctanoyl-CoA <=> trans-Oct-2-enoyl-CoA + H2O (R04746, EC 4.2.1.17). Catalysed by 3-hydroxyacyl-CoA dehydrogenase / enoyl-CoA hydratase / 3-hydroxybutyryl-CoA epimerase: SB85_06585.
Step 19: (S)-3-Hydroxyoctanoyl-CoA <=> 3-Oxooctanoyl-CoA. (S)-3-Hydroxyoctanoyl-CoA + NAD+ <=> 3-Oxooctanoyl-CoA + NADH + H+ (R04745, EC 1.1.1.35). Catalysed by 3-hydroxyacyl-CoA dehydrogenase / enoyl-CoA hydratase / 3-hydroxybutyryl-CoA epimerase: SB85_06585; 3-hydroxyacyl-CoA dehydrogenase: SB85_02860.
Step 20: 3-Oxooctanoyl-CoA <=> Hexanoyl-CoA + Acetyl-CoA. Hexanoyl-CoA + Acetyl-CoA <=> CoA + 3-Oxooctanoyl-CoA (R04747, EC 2.3.1.16). Catalysed by acetyl-CoA acyltransferase: SB85_02865.
Step 21: Hexanoyl-CoA => trans-Hex-2-enoyl-CoA. Hexanoyl-CoA + FAD <=> trans-Hex-2-enoyl-CoA + FADH2 (R04751, EC 1.3.99.-). Catalysed by acyl-CoA dehydrogenase: fadE.
Step 22: trans-Hex-2-enoyl-CoA <=> (S)-Hydroxyhexanoyl-CoA. (S)-Hydroxyhexanoyl-CoA <=> trans-Hex-2-enoyl-CoA + H2O (R04749, EC 4.2.1.17). Catalysed by 3-hydroxyacyl-CoA dehydrogenase / enoyl-CoA hydratase / 3-hydroxybutyryl-CoA epimerase: SB85_06585.
Step 23: (S)-Hydroxyhexanoyl-CoA <=> 3-Oxohexanoyl-CoA. (S)-Hydroxyhexanoyl-CoA + NAD+ <=> 3-Oxohexanoyl-CoA + NADH + H+ (R04748, EC 1.1.1.35). Catalysed by 3-hydroxyacyl-CoA dehydrogenase / enoyl-CoA hydratase / 3-hydroxybutyryl-CoA epimerase: SB85_06585; 3-hydroxyacyl-CoA dehydrogenase: SB85_02860.
Step 24: 3-Oxohexanoyl-CoA <=> Butanoyl-CoA + Acetyl-CoA. Acetyl-CoA + Butanoyl-CoA <=> CoA + 3-Oxohexanoyl-CoA (R01177, EC 2.3.1.16, 2.3.1.9). Catalysed by acetyl-CoA C-acetyltransferase: SB85_06435, SB85_13705; acetyl-CoA acyltransferase: SB85_02865.
Step 25: Butanoyl-CoA => Crotonoyl-CoA. Butanoyl-CoA + FAD <=> FADH2 + Crotonoyl-CoA (R01175, EC 1.3.99.-). Catalysed by acyl-CoA dehydrogenase: fadE.
Step 26: Crotonoyl-CoA <=> (S)-3-Hydroxybutanoyl-CoA. (S)-3-Hydroxybutanoyl-CoA <=> Crotonoyl-CoA + H2O (R03026, EC 4.2.1.17). Catalysed by 3-hydroxyacyl-CoA dehydrogenase / enoyl-CoA hydratase / 3-hydroxybutyryl-CoA epimerase: SB85_06585.
Step 27: (S)-3-Hydroxybutanoyl-CoA <=> Acetoacetyl-CoA. (S)-3-Hydroxybutanoyl-CoA + NAD+ <=> Acetoacetyl-CoA + NADH + H+ (R01975, EC 1.1.1.35). Catalysed by 3-hydroxyacyl-CoA dehydrogenase / enoyl-CoA hydratase / 3-hydroxybutyryl-CoA epimerase: SB85_06585; 3-hydroxyacyl-CoA dehydrogenase: SB85_02860.
Step 28: Acetoacetyl-CoA <=> Acetyl-CoA. 2 Acetyl-CoA <=> CoA + Acetoacetyl-CoA (R00238, EC 2.3.1.16, 2.3.1.9). Catalysed by acetyl-CoA C-acetyltransferase: SB85_06435, SB85_13705; acetyl-CoA acyltransferase: SB85_02865.

[Further reactions]
* Hexadecanoic acid <=> Palmitoyl-CoA. ATP + Hexadecanoic acid + CoA <=> AMP + Palmitoyl-CoA + Diphosphate (R01280, EC 6.2.1.3). Catalysed by long-chain-fatty-acid---CoA ligase: SB85_01485.
* (S)-3-Hydroxybutanoyl-CoA <=> (R)-3-Hydroxybutanoyl-CoA (R03276, EC 5.1.2.3). Catalysed by 3-hydroxyacyl-CoA dehydrogenase / enoyl-CoA hydratase / 3-hydroxybutyryl-CoA epimerase: SB85_06585.
* Glutaryl-CoA => Crotonoyl-CoA. Glutaryl-CoA + FAD <=> FADH2 + Crotonoyl-CoA + CO2 (R02487, EC 1.3.8.6). Catalysed by glutaryl-CoA dehydrogenase: SB85_03725.
* Primary alcohol <=> Aldehyde. Primary alcohol + NAD+ <=> Aldehyde + NADH + H+ (R00623, EC 1.1.1.1). Catalysed by S-(hydroxymethyl)glutathione dehydrogenase / alcohol dehydrogenase: SB85_16605, SB85_16990; alcohol dehydrogenase, propanol-preferring: SB85_12765.
* Aldehyde <=> Fatty acid. Aldehyde + NAD+ + H2O <=> Fatty acid + NADH + H+ (R00631, EC 1.2.1.3). Catalysed by aldehyde dehydrogenase (NAD+): SB85_04985.

[Compounds on the reference map, across all species]
CoA; Acetyl-CoA; Aldehyde; Butanoyl-CoA; Palmitoyl-CoA; Fatty acid; Primary alcohol; Acyl-carrier protein; Hexadecanoic acid; Acetoacetyl-CoA; Reduced rubredoxin; Oxidized rubredoxin; Glutarate; Hexadecanal; Glutaryl-CoA; Long-chain fatty acid; 1-Hexadecanol; Crotonoyl-CoA; (S)-3-Hydroxybutanoyl-CoA; Alkane; Lauroyl-CoA; Octanoyl-CoA; Tetradecanoyl-CoA; L-Palmitoylcarnitine; 2-trans-Dodecenoyl-CoA; omega-Hydroxy fatty acid; (R)-3-Hydroxybutanoyl-CoA; alpha-Hydroxy fatty acid; (S)-3-Hydroxyhexadecanoyl-CoA; 3-Oxopalmitoyl-CoA; (S)-3-Hydroxytetradecanoyl-CoA; 3-Oxotetradecanoyl-CoA; (S)-3-Hydroxydodecanoyl-CoA; 3-Oxododecanoyl-CoA; (S)-Hydroxydecanoyl-CoA; 3-Oxodecanoyl-CoA; (S)-3-Hydroxyoctanoyl-CoA; 3-Oxooctanoyl-CoA; (S)-Hydroxyhexanoyl-CoA; 3-Oxohexanoyl-CoA; Hexanoyl-CoA; trans-Hex-2-enoyl-CoA; trans-Hexadec-2-enoyl-CoA; trans-Tetradec-2-enoyl-CoA; Decanoyl-CoA; trans-Dec-2-enoyl-CoA; trans-Oct-2-enoyl-CoA; trans,cis-Lauro-2,6-dienoyl-CoA; cis,cis-3,6-Dodecadienoyl-CoA; Long-chain acyl-[acyl-carrier protein]

[Modules complete in this genome]
* beta-Oxidation, acyl-CoA synthesis (M00086)
* beta-Oxidation (M00087)

[Related pathways]
* Citrate cycle (TCA cycle); Fatty acid biosynthesis; Glycerolipid metabolism; Glyoxylate and dicarboxylate metabolism; Butanoate metabolism
